Protoheme biosynthesis in Bdellovibrio bacteriovorus

Class: Porphyrin-containing compound metabolism. Proteins placed by automatic annotation (unreviewed entries).

Sub-pathway: protoheme from protoporphyrin-IX
Step 1 of 1: protoporphyrin ferrochelatase (EC 4.98.1.1); coproporphyrin ferrochelatase (EC 4.99.1.9). Genes: hemH (AZI86_04140, A0A150WPM7)
  heme b + 2 H(+) = protoporphyrin IX + Fe(2+) [RHEA:22584]
  Fe-coproporphyrin III + 2 H(+) = coproporphyrin III + Fe(2+) [RHEA:49572]
